EMBL GEMs Meiothermus cerbereus DSM 11376: Methylglyoxal Metabolism
Organism: Meiothermus cerbereus DSM 11376
4 reactions and 5 genes.
The model file names no subsystems; reactions are grouped by the subsystem or pathway that their identifiers have in BiGG, VMH, KEGG or MetaCyc, so a group may be only a fragment of its pathway.

reaction | equation | compartment | EC | gene rule | PMID
Methylglyoxal synthase | Dihydroxyacetone phosphate => Methylglyoxal + Phosphate | cytosol | 4.2.3.3 | WP_027876988.1 (can also be spontaneous) | -
Aldose reductase (methylglyoxal) | H+ + Methylglyoxal + NADPH => Acetol + NADP+ | cytosol | 1.1.1.- | WP_027878262.1 | -
Lactoylglutathione lyase | Reduced glutathione + Methylglyoxal => (R)-S-Lactoylglutathione | cytosol | 4.4.1.5 | WP_027877137.1 | -
Hydroxyacylglutathione hydrolase | H2O + (R)-S-Lactoylglutathione => Reduced glutathione + H+ + D-Lactate | cytosol | 3.1.2.6 | WP_027876866.1 or WP_027878063.1 | -